Haecon_GEMv09 (haecon-GEM): Eicosanoid metabolism
Organism: Haemonchus contortus
45 reactions and 25 genes.

reaction | equation | compartment | EC | gene rule | PMID
MAR08546: (13E)-(15S)-11alpha,15-dihydroxy-9-oxoprost-13-enoate:NADP+ 15-oxidoreductase | (13E)-11alpha-hydroxy-9,15-dioxoprost-13-enoate + H+ + NADPH <-> NADP+ + prostaglandin E1 | cytosol | - | V3C99_005646 or V3C99_007878 or V3C99_010623 | -
MAR08547 | H2O + leukotriene C4 <-> glycine + leukotriene F4 | cytosol | - | - | -
MAR08552 | H2O + LTD4 <-> glycine + leukotriene E4 | cytosol | - | - | -
MAR08549 | H2O + leukotriene F4 <-> glutamate + leukotriene E4 | cytosol | - | - | -
MAR08548: leukotriene-C4 hydrolase | H2O + leukotriene C4 <-> glutamate + LTD4 | endoplasmic reticulum | 2.3.2.2 | V3C99_005104 | -
MAR08554 | arachidonate + H+ + NADPH + O2 -> 12-hydroxy-arachidonate + H2O + NADP+ | endoplasmic reticulum | 1.14.14.1 | V3C99_015041 or V3C99_015153 | -
MAR08560: (5Z,13E)-(15S)-9alpha,11alpha-epidioxy-15-hydroxyprosta-5,13- dienoate E-isomerase | prostaglandin E2 <-> prostaglandin H2 | endoplasmic reticulum | 5.3.99.3 | V3C99_001974 or V3C99_018914 | -
MAR08559: (5Z,13E)-(15S)-9alpha,11alpha-epidioxy-15-hydroxyprosta-5,13- dienoate D-isomerase | prostaglandin D2 <-> prostaglandin H2 | endoplasmic reticulum | 5.3.99.2 | V3C99_008196 or V3C99_010488 or V3C99_011365 or V3C99_011366 or V3C99_011368 or V3C99_011369 or V3C99_011370 or V3C99_011371 or V3C99_011372 | -
MAR08561 | 20-OH-LTB4 + O2 -> 20-COOH-LTB4 + H+ + H2O | endoplasmic reticulum | - | - | -
MAR01575: Cytochrome P450 Leukotriene B4 | 20-OH-LTB4 + NADPH + 1.5 O2 -> 20-COOH-LTB4 + 2 H2O + NADP+ | endoplasmic reticulum | - | - | -
MAR03010: Phosphatidate Phosphatase | H2O + 1-lyso-2-arachidonoyl-phosphatidate <-> Pi + 2-arachidonoylglycerol | Golgi apparatus | 3.1.3.4 | V3C99_010606 | -
MAR03012: Phosphatidate Phosphatase | H2O + 1-lyso-2-arachidonoyl-phosphatidate <-> Pi + 2-arachidonoylglycerol | endoplasmic reticulum | 3.1.3.4 | V3C99_010606 | -
MAR03016 | prostaglandin E2 <-> H2O + prostaglandin A2 | mitochondria | - | - | -
MAR03963: Glutathione Transferase | GSH + prostaglandin A2 <-> S-(PGA2)-glutathione | mitochondria | 2.5.1.18 | V3C99_012335 or V3C99_012336 or V3C99_018865 | -
MAR03801: Long-Chain-Fatty-Acid- Coenzyme A Ligase | 6,7-dihydro-5-oxo-12-epi-LTB4 + ATP + CoA -> 5-oxo-12(R)-hydroxy-eicosa-(8E,10E,14Z)-trienoyl-CoA + AMP + PPi | mitochondria | 6.2.1.3 | V3C99_008910 or V3C99_019229 | -
MAR03803: Long-Chain-Fatty-Acid- Coenzyme A Ligase | 6,7-dihydro-5-oxo-12-epi-LTB4 + ATP + CoA -> 5-oxo-12(R)-hydroxy-eicosa-(8E,10E,14Z)-trienoyl-CoA + AMP + PPi | endoplasmic reticulum | 6.2.1.3 | V3C99_008910 or V3C99_019229 | -
MAR03805: Long-Chain-Fatty-Acid- Coenzyme A Ligase | 6,7-dihydro-5-oxo-12-epi-LTB4 + ATP + CoA -> 5-oxo-12(R)-hydroxy-eicosa-(8E,10E,14Z)-trienoyl-CoA + AMP + PPi | peroxisome | 6.2.1.3 | V3C99_008910 or V3C99_019229 | -
MAR03808: 3-Hydroxyacyl Coenzyme A Dehydrogenase | NAD+ + 3(S),12(R)-dihydroxy-5-oxo-eicosa-(8E,10E,14Z)-trienoyl-CoA <-> H+ + NADH + 3,5-dioxo-12(R)-hydroxy-eicosa-(8E,10E,14Z)-trienoyl-CoA | cytosol | 1.1.1.35 | V3C99_009075 | -
MAR03810: Palmitoyl Coenzyme A Hydrolase | H2O + 3-oxo-10(R)-hydroxy-octadeca-(6E,8E,12Z)-trienoyl-CoA <-> 3-oxo-10(R)-hydroxy-octadeca-(6E,8E,12Z)-trienoate + CoA + H+ | cytosol | 3.1.2.2 | V3C99_017659 | -
MAR03812: 3-Hydroxyacyl Coenzyme A Dehydrogenase | NAD+ + 3(S),12(S)-dihydroxy-5-oxo-eicosa-(8E,10E,14Z)-trienoyl-CoA <-> H+ + NADH + 3,5-dioxo-12(S)-hydroxy-eicosa-(8E,10E,14Z)-trienoyl-CoA | cytosol | 1.1.1.35 | V3C99_009075 | -
MAR03814: Palmitoyl Coenzyme A Hydrolase | H2O + 3-oxo-10(S)-hydroxy-octadeca-(6E,8E,12Z)-trienoyl-CoA <-> 3-oxo-10(S)-hydroxy-octadeca-(6E,8E,12Z)-trienoate + CoA + H+ | cytosol | 3.1.2.2 | V3C99_017659 | -
MAR03834 | prostaglandin J2 <-> delta-12-prostaglandin J2 | mitochondria | 1.5.1.29 | - | -
MAR03945: Glutathione Transferase | GSH + delta-12-prostaglandin J2 <-> S-(9-deoxy-delta9,12-PGD2)-glutathione | mitochondria | 2.5.1.18 | V3C99_012335 or V3C99_012336 or V3C99_018865 | -
MAR03836 | prostaglandin J2 <-> delta-12-prostaglandin J2 | endoplasmic reticulum | - | - | -
MAR03840: Leukotriene-B4 20-Monooxygenase | 10,11-dihydro-12-epi-LTB4 + H+ + NADPH + O2 -> 20-OH-10,11-dihydro-LTB4 + H2O + NADP+ | cytosol | 1.14.13.30 | - | -
MAR03844: Palmitoyl Coenzyme A Hydrolase | H2O + 3(S),10(R)-OH-octadeca-6-trans-4,12-cis-trienoyl-CoA <-> CoA + H+ + 3(S),10(R)-OH-octadeca-6-trans-4,12-cis-trienoate | cytosol | 3.1.2.2 | V3C99_017659 | -
MAR03846: Long-Chain-Fatty-Acid- Coenzyme A Ligase | 10,11-dihydro-12-epi-LTB4 + ATP + CoA -> 10,11-dihydro-LTB4-CoA + AMP + PPi | mitochondria | 6.2.1.3 | V3C99_008910 or V3C99_019229 | -
MAR03872: Long-Chain-Fatty-Acid- Coenzyme A Ligase | ATP + CoA + 10,11-dihydro-12-epi-LTB4 -> 10,11-dihydro-LTB4-CoA + AMP + PPi | endoplasmic reticulum | 6.2.1.3 | V3C99_008910 or V3C99_019229 | -
MAR03874: Long-Chain-Fatty-Acid- Coenzyme A Ligase | 10,11-dihydro-12-epi-LTB4 + ATP + CoA -> 10,11-dihydro-LTB4-CoA + AMP + PPi | peroxisome | 6.2.1.3 | V3C99_008910 or V3C99_019229 | -
MAR03876: 3-Hydroxyacyl Coenzyme A Dehydrogenase | NAD+ + 3(S),5(S),12(R)-trihydroxy-eicosa-8-trans-6,14-cis-trienoyl-CoA <-> H+ + NADH + 3-oxo-5(S),12(R)-dihydroxy-eicosa-8-trans-6,14-cis-trienoyl-CoA | cytosol | 1.1.1.35 | V3C99_009075 | -
MAR03878 | 3 arachidonate + 5 H+ + 5 O2- -> 3 9-peroxy-(5Z,7E,11Z,14Z)-eicosatetraenoate + 4 H2O | cytosol | - | - | -
MAR03880 | 3 arachidonate + 5 H+ + 5 O2- -> 3 12-peroxy-(5Z,8Z,10E,14Z)-eicosatetraenoate + 4 H2O | cytosol | - | - | -
MAR03882 | 4 arachidonate + 5 O2 -> 4 8-peroxy-(5Z,9E,11Z,14Z)-eicosatetraenoate + 2 H2O | cytosol | - | - | -
MAR03884 | 3 arachidonate + 5 H+ + 5 O2- -> 3 11-peroxy-(5Z,8Z,12E,14Z)-eicosatetraenoate + 4 H2O | cytosol | - | - | -
MAR03898 | 15(S)-HPETE <-> 15(S)-HEPE + H2O | cytosol | 3.1.2.2 | - | -
MAR03938: Glutathione Transferase | GSH + 9-deoxy-delta12-PGD2 <-> S-(9-deoxy-delta12-PGD2)-glutathione | mitochondria | 2.5.1.18 | V3C99_012335 or V3C99_012336 or V3C99_018865 | -
MAR03942: Glutathione Transferase | GSH + prostaglandin J2 <-> S-(PGJ2)-glutathione | mitochondria | 2.5.1.18 | V3C99_012335 or V3C99_012336 or V3C99_018865 | -
MAR03962 | 2 H+ + prostaglandin D2 <-> H2O + 9-deoxy-delta12-PGD2 | endoplasmic reticulum | 1.13.11.34 | - | -
MAR03976: Glutathione Transferase | GSH + prostaglandin A1 <-> S-(PGA1)-glutathione | mitochondria | 2.5.1.18 | V3C99_012335 or V3C99_012336 or V3C99_018865 | -
MAR03981: Palmitoyl Coenzyme A Hydrolase | H2O + 18-CoA-18-oxo-dinor-LTB4 <-> CoA + H+ + omega-carboxy-trinor-LTB4 | cytosol | 3.1.2.2 | V3C99_017659 | -
MAR03983: 3-Hydroxyacyl Coenzyme A Dehydrogenase | NAD+ + 20-CoA-20-oxo-18r-hydroxy-LTB4 <-> H+ + NADH + 18,20-dioxo-20-CoA-LTB4 | cytosol | 1.1.1.35 | V3C99_009075 | -
MAR03985: Prostaglandin-E Synthase | prostaglandin H1 <-> prostaglandin E1 | nucleus | 5.3.99.3 | V3C99_001974 | -
MAR03990: Carbonyl Reductase (NADPH) | H+ + NADPH + 12-oxo-20-carboxy-LTB4 <-> NADP+ + 12-oxo-10,11-dihydro-20-COOH-LTB4 | mitochondria | 1.1.1.184 | V3C99_007878 | -
MAR03994: Carbonyl Reductase (NADPH) | H+ + NADPH + 12-oxo-20-carboxy-LTB4 <-> NADP+ + 12-oxo-10,11-dihydro-20-COOH-LTB4 | peroxisome | 1.1.1.184 | V3C99_007878 | -
MAR10406: Formation of Thromboxane B2 | H2O + thromboxane A2 <-> thromboxane B2 | cytosol | - | - | -

Genes: V3C99_005646, V3C99_007878, V3C99_010623, V3C99_005104, V3C99_015041, V3C99_015153, V3C99_001974, V3C99_018914, V3C99_010606, V3C99_008910, V3C99_019229, V3C99_009075, V3C99_017659, V3C99_012335, V3C99_012336, V3C99_018865, V3C99_008196, V3C99_010488, V3C99_011365, V3C99_011366, V3C99_011368, V3C99_011369, V3C99_011370, V3C99_011371, V3C99_011372